Chromatin organisation > post-translational histone modification > histone acetylation > HD1-type histone deacetylase family > class-I histone deacetylase activities > HDA9-PWR deacetylation complex
Chenopodium quinoa, MapMan bin assignment (MapMan store resource 546)

Identifier: 12.3.2.3.1.1
Parent bin: Chromatin organisation > post-translational histone modification > histone acetylation > HD1-type histone deacetylase family > class-I histone deacetylase activities
Child terms with annotated genes: Chromatin organisation > post-translational histone modification > histone acetylation > HD1-type histone deacetylase family > class-I histone deacetylase activities > HDA9-PWR deacetylation complex > deacetylase component HDA9 (2); Chromatin organisation > post-translational histone modification > histone acetylation > HD1-type histone deacetylase family > class-I histone deacetylase activities > HDA9-PWR deacetylation complex > component PWR (2); Chromatin organisation > post-translational histone modification > histone acetylation > HD1-type histone deacetylase family > class-I histone deacetylase activities > HDA9-PWR deacetylation complex > component HOS15 (2)

Chromatin organisation > post-translational histone modification > histone acetylation > HD1-type histone deacetylase family > class-I histone deacetylase activities > HDA9-PWR deacetylation complex > deacetylase component HDA9 (2):
aur62024759-ra aur62037691-ra

Chromatin organisation > post-translational histone modification > histone acetylation > HD1-type histone deacetylase family > class-I histone deacetylase activities > HDA9-PWR deacetylation complex > component PWR (2):
aur62027953-ra aur62020759-ra

Chromatin organisation > post-translational histone modification > histone acetylation > HD1-type histone deacetylase family > class-I histone deacetylase activities > HDA9-PWR deacetylation complex > component HOS15 (2):
- aur62003945-ra
- aur62038259-ra
